Carbohydrate-active enzymes of one genome, by CAZy family (locus or protein name [GenBank protein]).
Glycoside Hydrolases (GH) in 14 proteins; GlycosylTransferases (GT) in 22 proteins; Polysaccharide Lyases (PL) in 1 proteins; Carbohydrate Esterases (CE) in 2 proteins; Carbohydrate-Binding Modules (CBM) in 5 proteins

GH1 (2): NCTC8726_00224 (BglA) [SQE39749.1]; NCTC8726_02132 (LacG) [SQE41534.1]
GH13 (2): NCTC8726_01440 (MalA) [SQE40912.1]; NCTC8726_00407 (TreA) [SQE39928.1]
GH32 (1): NCTC8726_01973 (ScrB) [SQE41391.1]
GH73 (5): NCTC8726_01699 (Atl_3) [SQE41160.1]; NCTC8726_02585 [SQE41979.1]; NCTC8726_00987 (Atl_2) [SQE40470.1]; NCTC8726_00846 (Atl_1) [SQE40335.1]; NCTC8726_02246 (Atl_4) [SQE41647.1]
GH170 (1): NCTC8726_00152 [SQE39677.1]
GHnc (3): NCTC8726_02511 (IsaA) [SQE41905.1]; NCTC8726_01903 (YqbO) [SQE41322.1]; NCTC8726_02033 (SceD) [SQE41445.1]
GT2 (5): NCTC8726_00215 [SQE39740.1]; NCTC8726_00595 (TagX) [SQE40090.1]; NCTC8726_00659 (YfdH) [SQE40153.1]; NCTC8726_02608 (IcaA) [SQE42002.1]; NCTC8726_02505 (CrtQ) [SQE41899.1]
GT4 (8): NCTC8726_01395 (Pimb_2) [SQE40868.1]; NCTC8726_00519 (Tage_1) [SQE40016.1]; NCTC8726_00520 (Tage_2) [SQE40017.1]; NCTC8726_00120 (CapL) [SQE39645.1]; NCTC8726_02589 (GftA) [SQE41983.1]; NCTC8726_02151 (Tage_3) [SQE41553.1]; NCTC8726_00092 (Pimb_1) [SQE39617.1]; NCTC8726_00117 (CapI) [SQE39642.1]
GT8 (1): NCTC8726_02588 [SQE41982.1]
GT26 (1): NCTC8726_00591 (TagA) [SQE40086.1]
GT28 (2): NCTC8726_01356 (MurG) [SQE40831.1]; NCTC8726_00950 (UgtP) [SQE40437.1]
GT51 (3): NCTC8726_01826 (MgT) [SQE41247.1]; NCTC8726_01387 (PonA) [SQE40860.1]; NCTC8726_01655 (SgtA) [SQE41118.1]
GT119 (2): NCTC8726_01046 (Ftsw_1) [SQE40528.1]; NCTC8726_02021 (Ftsw_2) [SQE41434.1]
PL8 (1): NCTC8726_02148 (HylB) [SQE41550.1]
CE4 (1): NCTC8726_02610 (IcaB) [SQE42004.1]
CE9 (1): NCTC8726_00656 (NagA) [SQE40150.1]
CBM50 (3): NCTC8726_00710 (LysM) [SQE40204.1]; NCTC8726_01415 (EbpS) [SQE40888.1]; NCTC8726_00073 (SpA) [SQE39598.1]
CBM50+CBM50 (1): NCTC8726_00620 (SsaA) [SQE40114.1]
CBM50+CBM50+CBM50 (1): NCTC8726_00396 (AmiD) [SQE39918.1]

Together, these records describe Staphylococcus aureus NCTC8726.